Taurine biosynthesis in Mus musculus

Class: Organosulfur biosynthesis. Proteins placed by automatic annotation (unreviewed entries).

Sub-pathway: hypotaurine from L-cysteine
Step 1 of 2: cysteine dioxygenase (EC 1.13.11.20). Genes: Cdo1 (A0A3Q4EGC3)
  L-cysteine + O2 = 3-sulfino-L-alanine + H(+) [RHEA:20441]
